Coenzyme A biosynthesis in Flavisphingopyxis soli

Class: Cofactor biosynthesis. Proteins placed by automatic annotation (unreviewed entries).

Sub-pathway: CoA from (R)-pantothenate
Step 1 of 5: pantothenate kinase (EC 2.7.1.33). Genes: coaX (FSZ31_09810, A0A5C6U849)
  (R)-pantothenate + ATP = (R)-4'-phosphopantothenate + ADP + H(+) [RHEA:16373]
Step 3 of 5: phosphopantothenoylcysteine decarboxylase (EC 4.1.1.36); phosphopantothenate--cysteine ligase (CTP) (EC 6.3.2.5). Genes: coaBC (FSZ31_11735, A0A5C6U649)
  N-[(R)-4-phosphopantothenoyl]-L-cysteine + H(+) = (R)-4'-phosphopantetheine + CO2 [RHEA:16793]
  (R)-4'-phosphopantothenate + L-cysteine + CTP = N-[(R)-4-phosphopantothenoyl]-L-cysteine + CMP + diphosphate + H(+) [RHEA:19397]
Step 4 of 5: pantetheine-phosphate adenylyltransferase (EC 2.7.7.3). Genes: coaD (FSZ31_10320, A0A5C6U8G3)
  (R)-4'-phosphopantetheine + ATP + H(+) = 3'-dephospho-CoA + diphosphate [RHEA:19801]
Step 5 of 5: dephospho-CoA kinase (EC 2.7.1.24). Genes: coaE (FSZ31_01240, A0A5C6ULN3)
  3'-dephospho-CoA + ATP = ADP + CoA + H(+) [RHEA:18245]
